Glutamine biosynthesis in Stackebrandtia nassauensis DSM 44728

Genome GCF_000024545.1 (Actinomycetota); 6 of 6 orthologous groups present.

- GdhA, Glutamate dehydrogenase (COG0334; EC 1.4.1.2;EC 1.4.1.4): SNAS_RS29585 (WP_013021178.1, 360 aa)
  L-glutamate + NAD(+) + H2O = 2-oxoglutarate + NH4(+) + NADH + H(+); L-glutamate + NADP(+) + H2O = 2-oxoglutarate + NH4(+) + NADPH + H(+)
- GlnA, Glutamine synthetase (COG0174; EC 6.3.1.2): SNAS_RS23835 (WP_013020034.1, 448 aa), SNAS_RS24210 (WP_013020108.1, 479 aa)
  L-glutamate + NH4(+) + ATP = L-glutamine + ADP + phosphate + H(+)
- GltB1, Glutamate synthase domain 1 (COG0067; EC 1.4.1.13): SNAS_RS18775 (WP_013019034.1, 1502 aa)
  2 L-glutamate + NADP(+) = L-glutamine + 2-oxoglutarate + NADPH + H(+)
- GltB2, Glutamate synthase domain 2 (COG0069; EC 1.4.1.13): SNAS_RS13755 (WP_013018039.1, 526 aa), SNAS_RS18775 (WP_013019034.1, 1502 aa)
  2 L-glutamate + NADP(+) = L-glutamine + 2-oxoglutarate + NADPH + H(+)
- GltB3, Glutamate synthase domain 3 (COG0070; EC 1.4.1.13): SNAS_RS18775 (WP_013019034.1, 1502 aa)
  2 L-glutamate + NADP(+) = L-glutamine + 2-oxoglutarate + NADPH + H(+)
- GltD, NADPH-dependent glutamate synthase small chain (COG0493; EC 1.4.1.13): SNAS_RS18770 (WP_013019033.1, 488 aa), SNAS_RS21670 (WP_013019611.1, 683 aa)
  2 L-glutamate + NADP(+) = L-glutamine + 2-oxoglutarate + NADPH + H(+)
